A KEGG organism pathway
Organism: Moraxella nasibovis (Prokaryotes > Bacteria > other Gammaproteobacteria > Moraxella)
Derived from the reference map by orthology, which does not show that the pathway is active here.

Reaction sequence 1
1. L-Glutamate => L-Glutamyl 5-phosphate. ATP + L-Glutamate <=> ADP + L-Glutamyl 5-phosphate (R00239, EC 2.7.2.11). Catalysed by glutamate 5-kinase: proB (LU290_03865).
2. L-Glutamyl 5-phosphate => L-Glutamate 5-semialdehyde. L-Glutamate 5-semialdehyde + Orthophosphate + NADP+ <=> L-Glutamyl 5-phosphate + NADPH + H+ (R03313, EC 1.2.1.41). Catalysed by glutamate-5-semialdehyde dehydrogenase: LU290_00630.
3. L-Glutamate 5-semialdehyde <=> (S)-1-Pyrroline-5-carboxylate. L-Glutamate 5-semialdehyde <=> (S)-1-Pyrroline-5-carboxylate + H2O (R03314). Non-enzymatic.
4. (S)-1-Pyrroline-5-carboxylate <=> L-Proline. L-Proline + NADP+ <=> (S)-1-Pyrroline-5-carboxylate + NADPH + H+ (R01251, EC 1.5.1.2). Catalysed by pyrroline-5-carboxylate reductase: proC (LU290_09430).

Reaction sequence 2
1. L-Proline => (S)-1-Pyrroline-5-carboxylate. L-Proline + Quinone <=> (S)-1-Pyrroline-5-carboxylate + Hydroquinone (R01253, EC 1.5.5.2). Catalysed by RHH-type transcriptional regulator, proline utilization regulon repressor / proline dehydrogenase / delta 1-pyrroline-5-carboxylate dehydrogenase: putA (LU290_04590).
2. (S)-1-Pyrroline-5-carboxylate <=> L-Glutamate 5-semialdehyde. L-Glutamate 5-semialdehyde <=> (S)-1-Pyrroline-5-carboxylate + H2O (R03314). Non-enzymatic.
3. L-Glutamate 5-semialdehyde => L-Glutamate. L-Glutamate 5-semialdehyde + NADP+ + H2O <=> L-Glutamate + NADPH + H+ (R13148, EC 1.2.1.88). Catalysed by RHH-type transcriptional regulator, proline utilization regulon repressor / proline dehydrogenase / delta 1-pyrroline-5-carboxylate dehydrogenase: putA.

Further reactions
  gamma-Glutamyl-gamma-aminobutyraldehyde => 4-(L-gamma-Glutamylamino)butanoate. gamma-Glutamyl-gamma-aminobutyraldehyde + NAD+ + H2O <=> 4-(L-gamma-Glutamylamino)butanoate + NADH + H+ (R07417, EC 1.2.1.99). Catalysed by 4-(gamma-glutamylamino)butanal dehydrogenase: LU290_05670.
  gamma-Glutamyl-gamma-aminobutyraldehyde => 4-(L-gamma-Glutamylamino)butanoate. gamma-Glutamyl-gamma-aminobutyraldehyde + NADP+ + H2O <=> 4-(L-gamma-Glutamylamino)butanoate + NADPH + H+ (R07418, EC 1.2.1.99). Catalysed by 4-(gamma-glutamylamino)butanal dehydrogenase: LU290_05670.
  (S)-1-Pyrroline-5-carboxylate <=> L-Proline. L-Proline + NAD+ <=> (S)-1-Pyrroline-5-carboxylate + NADH + H+ (R01248, EC 1.5.1.2). Catalysed by pyrroline-5-carboxylate reductase: proC.
  L-Glutamate 5-semialdehyde => L-Glutamate. L-Glutamate 5-semialdehyde + NAD+ + H2O <=> L-Glutamate + NADH + H+ (R00245, EC 1.2.1.88). Catalysed by RHH-type transcriptional regulator, proline utilization regulon repressor / proline dehydrogenase / delta 1-pyrroline-5-carboxylate dehydrogenase: putA.
  (S)-1-Pyrroline-5-carboxylate => L-Glutamate. (S)-1-Pyrroline-5-carboxylate + NAD+ + 2 H2O <=> L-Glutamate + NADH + H+ (R00707, EC 1.2.1.88). Catalysed by RHH-type transcriptional regulator, proline utilization regulon repressor / proline dehydrogenase / delta 1-pyrroline-5-carboxylate dehydrogenase: putA.
  L-1-Pyrroline-3-hydroxy-5-carboxylate => Hydroxyproline. Hydroxyproline + NAD+ <=> L-1-Pyrroline-3-hydroxy-5-carboxylate + NADH + H+ (R03291, EC 1.5.1.2). Catalysed by pyrroline-5-carboxylate reductase: proC.
  L-1-Pyrroline-3-hydroxy-5-carboxylate => Hydroxyproline. Hydroxyproline + NADP+ <=> L-1-Pyrroline-3-hydroxy-5-carboxylate + NADPH + H+ (R03293, EC 1.5.1.2). Catalysed by pyrroline-5-carboxylate reductase: proC.
  L-4-Hydroxyglutamate semialdehyde => L-erythro-4-Hydroxyglutamate. L-erythro-4-Hydroxyglutamate + NADH + H+ <=> L-4-Hydroxyglutamate semialdehyde + NAD+ + H2O (R05051, EC 1.2.1.88). Catalysed by RHH-type transcriptional regulator, proline utilization regulon repressor / proline dehydrogenase / delta 1-pyrroline-5-carboxylate dehydrogenase: putA.
  L-1-Pyrroline-3-hydroxy-5-carboxylate => L-erythro-4-Hydroxyglutamate. L-1-Pyrroline-3-hydroxy-5-carboxylate + NAD+ + 2 H2O <=> L-erythro-4-Hydroxyglutamate + NADH + H+ (R04444, EC 1.2.1.88). Catalysed by RHH-type transcriptional regulator, proline utilization regulon repressor / proline dehydrogenase / delta 1-pyrroline-5-carboxylate dehydrogenase: putA.
  L-1-Pyrroline-3-hydroxy-5-carboxylate => L-erythro-4-Hydroxyglutamate. L-1-Pyrroline-3-hydroxy-5-carboxylate + NADP+ + 2 H2O <=> L-erythro-4-Hydroxyglutamate + NADPH + H+ (R04445, EC 1.2.1.88). Catalysed by RHH-type transcriptional regulator, proline utilization regulon repressor / proline dehydrogenase / delta 1-pyrroline-5-carboxylate dehydrogenase: putA.

The pathway described above: Arginine and proline metabolism - Moraxella nasibovis
KEGG pathway mnj00330
Class: Metabolism > Amino acid metabolism

Modules complete in this genome
  Proline biosynthesis, glutamate => proline (M00015)
  Proline degradation, proline => glutamate (M00970)
